Cysteine and methionine metabolism in Bacteroides zoogleoformans
Subsystem of 28119.4 (emmamglass/ProbioticsAndWomensHealth), a genome-scale metabolic model of Bacteroides zoogleoformans. It holds 21 reactions and 27 genes.
The model file names no subsystems; reactions are grouped by the subsystem or pathway that their identifiers have in BiGG, VMH, KEGG or MetaCyc, so a group may be only a fragment of its pathway.
Identifiers like mpl:Mpal_1220 are KEGG genes, often of other species, which seem to stand in for this genome's matching genes.

reaction | equation | compartment | EC | gene rule | PMID
rxn27109_c: Serine Acetyltransferase | L-Serine + Acetyl-CoA <-> O-Acetyl-L-serine + CoA | cytosol | 2.3.1.30 | mpl:Mpal_1220 or bzg:C4H11_08990 | -
rxn32343_c: Cysteine Synthase | H2S + O-Acetyl-L-serine -> Acetate + L-Cysteine | cytosol | 2.5.1.47, 2.5.1.65 | bzg:C4H11_05285 or pfla:Pflav_073950 | -
rxn34671_c: CGT | Mercaptopyruvate + L-Glutamate <-> L-Cysteine + 2-Oxoglutarate | cytosol | 2.6.1.1, 2.6.1.3 | bzg:C4H11_04605 or tta:Theth_1270 or bzg:C4H11_11025 | -
rxn33740_c: L-Cysteate:2-oxoglutarate aminotransferase | L-Cysteate + 2-Oxoglutarate <-> 3-Sulfopyruvate + L-Glutamate | cytosol | 2.6.1.1 | bzg:C4H11_04605 or tta:Theth_1270 or bzg:C4H11_11025 | -
rxn33295_c: 3-Sulfino-L-Alanine:2-Oxoglutarate Aminotransferase | 3-Sulfinoalanine + 2-Oxoglutarate <-> 3-Sulfinopyruvate + L-Glutamate | cytosol | 2.6.1.1 | bzg:C4H11_04605 or tta:Theth_1270 or bzg:C4H11_11025 | -
rxn04934_c: (R)-2-hydroxyacid:NAD+ oxidoreductase | (2R)-3-Sulfolactate + NAD <-> NADH + H+ + 3-Sulfopyruvate | cytosol | 1.1.1.272, 1.1.1.337 | bzg:C4H11_12545 | -
rxn33352_c: L-Cysteine Hydrogen-Sulfide-Lyase (Deaminating; Pyruvate-Forming) | H2O + L-Cysteine -> NH3 + Pyruvate + H+ + H2S | cytosol | 4.1.99.1, 4.4.1.1, 4.4.1.28 | bzg:C4H11_13285 or mja:MJ_1025 | -
rxn01735_c: L-Cystine L-Cysteine-Lyase (Deaminating) | L-Cystine + H2O <-> Thiocysteine + NH3 + Pyruvate | cytosol | 4.4.1.1, 4.4.1.8 | bzg:C4H11_13285 | -
rxn35281_c: O-Acetyl-L-Homoserine:Hydrogen Sulfide S-(3-Amino-3-Carboxypropyl)Transferase | H2S + O-Acetyl-L-homoserine -> Acetate + Homocysteine | cytosol | 2.5.1.49, 4.2.99.10 | bzg:C4H11_00465 | -
rxn35284_c: 5-Methyltetrahydropteroyltriglutamate---Homocysteine S-Methyltransferase | 5-Methyltetrahydropteroyltri-L-glutamate + Homocysteine -> L-Methionine + Tetrahydropteroyltri-L-glutamate | cytosol | 2.1.1.14 | bzg:C4H11_03330 | -
rxn28979_c: Methionine Adenosyltransferase | H2O + ATP + L-Methionine -> Phosphate + PPi + S-Adenosyl-L-methionine + H+ | cytosol | 2.5.1.6 | bzg:C4H11_07815 | -
rxn35283_c: DNA (cytosine-5-)-methyltransferase | DNA cytosine + S-Adenosyl-L-methionine <-> DNA 5-methylcytosine + S-Adenosyl-homocysteine + H+ | cytosol | 2.1.1.37 | ank:AnaeK_3948 or mgy:MGMSRv2__4029 or poc:NCTC13071_00739 or esu:EUS_06770 or gle:CJD39_08640 or echg:FY206_05140 | -
rxn00143_c: S-Adenosyl-L-homocysteine homocysteinylribohydrolase | H2O + S-Adenosyl-homocysteine <-> S-Ribosylhomocysteine + Adenine | cytosol | 3.2.2.9 | bzg:C4H11_08215 | -
rxn01022_c: S-Methyl-5'-Thioadenosine:Phosphate S-Methyl-5-Thio-Alpha-D-Ribosyl-Transferase | methylthioribose-1-phosphate + Adenine -> 5-Methylthioadenosine + Phosphate | cytosol | 2.4.2.28 | thef:E1B22_09150 | -
rxn30734_c: 5'-methylthioadenosine nucleosidase | H2O + 5-Methylthioadenosine <-> 5-Methylthio-D-ribose + Adenine | cytosol | 3.2.2.16, 3.2.2.9 | bzg:C4H11_08215 | -
rxn14169_c: S-(5-deoxy-D-ribos-5-yl)-L-homocysteine homocysteine-lyase[(4S)-4,5-dihydroxypentan-2,3-dione-forming] | S-Ribosylhomocysteine -> N-(3-Oxododecanoyl)homoserine lactone + Homocysteine | cytosol | 4.4.1.21 | bzg:C4H11_08220 | -
rxn35345_c: 5-Methyltetrahydrofolate:L-homocysteine S-methyltransferase | 5-Methyltetrahydrofolate + Homocysteine <-> L-Methionine + Tetrahydrofolate | cytosol | 2.1.1.13 | parc:CI960_12965 or daa:AKL17_2636 or bzg:C4H11_02495 | -
rxn00426_c: L-Serine hydro-lyase (deaminating) | L-Serine <-> Dehydroalanine + H2O | cytosol | 4.3.1.17 | bzg:C4H11_02340 | -
rxn33981_c: Homoserine O-Succinyltransferase | L-Homoserine + Succinyl-CoA -> O-Succinyl-L-homoserine + CoA | cytosol | 2.3.1.46 | bzg:C4H11_07065 | -
rxn01303_c: Acetyl-CoA:L-homoserine O-acetyltransferase | Acetyl-CoA + L-Homoserine -> O-Acetyl-L-homoserine + CoA | cytosol | 2.3.1.31 | bzg:C4H11_07065 | -
rxn30634_c: Beta-cystathionase | (2R)-2-azaniumyl-4-{[(2R)-2-azaniumyl-2-carboxylatoethyl]sulfanyl}butanoate + H2O -> NH3 + Pyruvate + Homocysteine | cytosol | 4.4.1.8 | bzg:C4H11_13285 | -